Hydrogen sulfide biosynthesis in Vibrio hangzhouensis

Class: Sulfur metabolism. Proteins placed by automatic annotation (unreviewed entries).

Sub-pathway: sulfite from sulfate
Step 1 of 3: sulfate adenylyltransferase (EC 2.7.7.4). Genes: cysD (SAMN04488244_12262, A0A1H6BHA2), cysN (SAMN04488244_12261, A0A1H6BHT0), cysD (SAMN04488244_12818, A0A1H6BZI6), cysN (SAMN04488244_12821, A0A1H6BZJ8)
  sulfate + ATP + H(+) = adenosine 5'-phosphosulfate + diphosphate [RHEA:18133]
Step 2 of 3: adenylyl-sulfate kinase (EC 2.7.1.25). Genes: cysC (SAMN04488244_12259, A0A1H6BGM1), cysC (SAMN04488244_12819, A0A1H6BZJ6)
  adenosine 5'-phosphosulfate + ATP = 3'-phosphoadenylyl sulfate + ADP + H(+) [RHEA:24152]
Step 3 of 3: phosphoadenylyl-sulfate reductase (thioredoxin) (EC 1.8.4.8). Genes: cysH (SAMN04488244_1442, A0A1H6CKM8)
  [thioredoxin]-disulfide + sulfite + adenosine 3',5'-bisphosphate + 2 H(+) = [thioredoxin]-dithiol + 3'-phosphoadenylyl sulfate [RHEA:11724]

Sub-pathway: hydrogen sulfide from sulfite (NADPH route)
Step 1 of 1: assimilatory sulfite reductase (NADPH) (EC 1.8.1.2). Genes: cysI (SAMN04488244_1443, A0A1H6CKX0), cysJ (SAMN04488244_1444, A0A1H6CM99)
  hydrogen sulfide + 3 NADP(+) + 3 H2O = sulfite + 3 NADPH + 4 H(+) [RHEA:13801]
